Organism: Magnolia biondii
Source: MapMan bin assignment (PLAZA 5.0)

Component LSm1 (1):
MBI19_g05293_MAGBIO

Component LSm2 (5):
MBI17_g11989_MAGBIO, MBI17_g11991_MAGBIO, MBI17_g11992_MAGBIO, MBI19_g06754_MAGBIO, MBI19_g44975_MAGBIO

Component LSm3 (1):
MBI09_g18621_MAGBIO

Component LSm4 (2):
MBI18_g08110_MAGBIO, MBI19_g09229_MAGBIO

Component LSm7 (1):
MBI11_g24620_MAGBIO

Component LSm8 (1):
MBI01_g01233_MAGBIO

MapMan bin: RNA processing > pre-mRNA splicing > U6-associated LSm accessory ribonucleoprotein complex
Identifier: 16.2.3
Parent bin: RNA processing > pre-mRNA splicing
Child terms with annotated genes: RNA processing > pre-mRNA splicing > U6-associated LSm accessory ribonucleoprotein complex > component LSm1 (1); RNA processing > pre-mRNA splicing > U6-associated LSm accessory ribonucleoprotein complex > component LSm2 (5); RNA processing > pre-mRNA splicing > U6-associated LSm accessory ribonucleoprotein complex > component LSm3 (1); RNA processing > pre-mRNA splicing > U6-associated LSm accessory ribonucleoprotein complex > component LSm4 (2); RNA processing > pre-mRNA splicing > U6-associated LSm accessory ribonucleoprotein complex > component LSm7 (1); RNA processing > pre-mRNA splicing > U6-associated LSm accessory ribonucleoprotein complex > component LSm8 (1)
